Organism: Zobellia amurskyensis. Proteins placed by automatic annotation (unreviewed entries).

Sub-pathway: UDP-alpha-D-glucuronate from UDP-alpha-D-glucose
Step 1 of 1: UDP-glucose 6-dehydrogenase (EC 1.1.1.22). Genes: D9O36_12095 (A0A7X2ZUE5)
  UDP-alpha-D-glucose + 2 NAD(+) + H2O = UDP-alpha-D-glucuronate + 2 NADH + 3 H(+) [RHEA:23596]

Pathway: UDP-alpha-D-glucuronate biosynthesis (nucleotide-sugar biosynthesis) in Zobellia amurskyensis.
